Ectoine biosynthesis in Parapusillimonas granuli

Class: Amine and polyamine biosynthesis. Proteins placed by automatic annotation (unreviewed entries).

Sub-pathway: L-ectoine from L-aspartate 4-semialdehyde
Step 1 of 3: diaminobutyrate--2-oxoglutarate transaminase (EC 2.6.1.76). Genes: ectB (H0A72_12170, A0A853G650)
  L-2,4-diaminobutanoate + 2-oxoglutarate = L-aspartate 4-semialdehyde + L-glutamate [RHEA:11160]
Step 2 of 3: diaminobutyrate acetyltransferase (EC 2.3.1.178). Genes: ectA (H0A72_12165, A0A853FVT1)
  L-2,4-diaminobutanoate + acetyl-CoA = (2S)-4-acetamido-2-aminobutanoate + CoA + H(+) [RHEA:16901]
Step 3 of 3: ectoine synthase (EC 4.2.1.108). Genes: ectC (H0A72_12175, A0A853G191)
  (2S)-4-acetamido-2-aminobutanoate = L-ectoine + H2O [RHEA:17281]
